Phosphatidylcholine biosynthesis in Moelleriella libera RCEF 2490

Class: Phospholipid metabolism. Proteins placed by automatic annotation (unreviewed entries).

Member: phosphatidylethanolamine N-methyltransferase (EC 2.1.1.17). Genes: AAL_07156 (A0A166NJS8)
  a 1,2-diacyl-sn-glycero-3-phosphoethanolamine + S-adenosyl-L-methionine = a 1,2-diacyl-sn-glycero-3-phospho-N-methylethanolamine + S-adenosyl-L-homocysteine + H(+) [RHEA:11164]
Member: phosphatidyl-N-methylethanolamine N-methyltransferase (EC 2.1.1.71). Genes: AAL_03510 (A0A168DAS0)
  a 1,2-diacyl-sn-glycero-3-phospho-N,N-dimethylethanolamine + S-adenosyl-L-methionine = a 1,2-diacyl-sn-glycero-3-phosphocholine + S-adenosyl-L-homocysteine + H(+) [RHEA:32739]
  a 1,2-diacyl-sn-glycero-3-phospho-N-methylethanolamine + S-adenosyl-L-methionine = a 1,2-diacyl-sn-glycero-3-phospho-N,N-dimethylethanolamine + S-adenosyl-L-homocysteine + H(+) [RHEA:32735]
